Protein lipoylation via exogenous pathway in Aspergillus nidulans FGSC A4

Class: Protein modification. Proteins placed by automatic annotation (unreviewed entries).

Other members. Genes: ANIA_05732 (Q5B148)
